Organism: Cryobacterium fucosi. Proteins placed by automatic annotation (unreviewed entries).

Sub-pathway: protein N(6)-(lipoyl)lysine from octanoyl-[acyl-carrier-protein]
Step 1 of 2: lipoyl(octanoyl) transferase (EC 2.3.1.181). Genes: lipB (E3T48_01130, A0A4R9BFH6)
  octanoyl-[ACP] + L-lysyl-[protein] = N(6)-octanoyl-L-lysyl-[protein] + holo-[ACP] + H(+) [RHEA:17665]
Step 2 of 2: lipoyl synthase (EC 2.8.1.8). Genes: lipA (E3T48_01125, A0A4R9BHP3)
  [[Fe-S] cluster scaffold protein carrying a second [4Fe-4S](2+) cluster] + N(6)-octanoyl-L-lysyl-[protein] + 2 oxidized [2Fe-2S]-[ferredoxin] + 2 S-adenosyl-L-methionine + 4 H(+) = [[Fe-S] cluster scaffold protein] + N(6)-[(R)-dihydrolipoyl]-L-lysyl-[protein] + 4 Fe(3+) + 2 hydrogen sulfide + 2 5'-deoxyadenosine + 2 L-methionine + 2 reduced [2Fe-2S]-[ferredoxin] [RHEA:16585]

Pathway: protein lipoylation via endogenous pathway (protein modification) in Cryobacterium fucosi.
